Degradation of flavonoids - Deinococcus peraridilitoris
KEGG pathway dpd00946
Organism: Deinococcus peraridilitoris (Prokaryotes > Bacteria > Deinococcota > Deinococcus)
Derived from the reference map by orthology, which does not show that the pathway is active here.
Only part of this genome's gene assignments is listed here.
Class: Metabolism > Biosynthesis of other secondary metabolites

[Reactions]
* Daidzin => Daidzein. Daidzin + H2O <=> Daidzein + beta-D-Glucose (R13051, EC 3.2.1.21). Catalysed by beta-glucosidase: Deipe_1074.
* Genistin => Genistein. Genistin + H2O <=> Genistein + beta-D-Glucose (R13052, EC 3.2.1.21). Catalysed by beta-glucosidase: Deipe_1074.
* Isoquercitrin => Quercetin. Isoquercitrin + H2O <=> Quercetin + beta-D-Glucose (R13065, EC 3.2.1.21). Catalysed by beta-glucosidase: Deipe_1074.
* Naringenin 7-O-beta-D-glucoside => Naringenin. Naringenin 7-O-beta-D-glucoside + H2O <=> Naringenin + beta-D-Glucose (R13081, EC 3.2.1.21). Catalysed by beta-glucosidase: Deipe_1074.
